Organism: Gottfriedia solisilvae. Proteins placed by automatic annotation (unreviewed entries).

Sub-pathway: formate from pyruvate
Step 1 of 1: formate C-acetyltransferase (EC 2.3.1.54). Genes: pflB (GCM10007380_36610, A0A8J3AV70)
  formate + acetyl-CoA = pyruvate + CoA [RHEA:11844]

Pathway: pyruvate fermentation (fermentation) in Gottfriedia solisilvae.
